Organism: Streptomyces mobaraensis. Proteins placed by automatic annotation (unreviewed entries).

Sub-pathway: 4-amino-2-methyl-5-diphosphomethylpyrimidine from 5-amino-1-(5-phospho-D-ribosyl)imidazole
Step 2 of 3: hydroxymethylpyrimidine kinase (EC 2.7.1.49); phosphooxymethylpyrimidine kinase (EC 2.7.4.7). Genes: thiD (FRZ00_25390, A0A5N5W2H9)
  4-amino-5-hydroxymethyl-2-methylpyrimidine + ATP = 4-amino-2-methyl-5-(phosphooxymethyl)pyrimidine + ADP + H(+) [RHEA:23096]
  4-amino-2-methyl-5-(phosphooxymethyl)pyrimidine + ATP = 4-amino-2-methyl-5-(diphosphooxymethyl)pyrimidine + ADP [RHEA:19893]

Sub-pathway: thiamine phosphate from 4-amino-2-methyl-5-diphosphomethylpyrimidine and 4-methyl-5-(2-phosphoethyl)-thiazole
Step 1 of 1: thiamine phosphate synthase (EC 2.5.1.3). Genes: thiE (FRZ00_19250, A0A5N5W5F2)
  4-methyl-5-(2-phosphooxyethyl)-thiazole + 4-amino-2-methyl-5-(diphosphooxymethyl)pyrimidine + H(+) = thiamine phosphate + diphosphate [RHEA:22328]
  2-[(2R,5Z)-2-carboxy-4-methylthiazol-5(2H)-ylidene]ethyl phosphate + 4-amino-2-methyl-5-(diphosphooxymethyl)pyrimidine + 2 H(+) = thiamine phosphate + CO2 + diphosphate [RHEA:47844]
  2-(2-carboxy-4-methylthiazol-5-yl)ethyl phosphate + 4-amino-2-methyl-5-(diphosphooxymethyl)pyrimidine + 2 H(+) = thiamine phosphate + CO2 + diphosphate [RHEA:47848]

Sub-pathway: thiamine diphosphate from thiamine phosphate
Step 1 of 1: thiamine-phosphate kinase (EC 2.7.4.16). Genes: thiL (FRZ00_25395, A0A5N5W2F7)
  thiamine phosphate + ATP = thiamine diphosphate + ADP [RHEA:15913]

Not placed at a step:
Member: glycine oxidase (EC 1.4.3.19). Genes: thiO (FRZ00_19265, A0A5N5W5S8)
  glycine + O2 + H2O = glyoxylate + H2O2 + NH4(+) [RHEA:11532]
Member: phosphomethylpyrimidine synthase (EC 4.1.99.17). Genes: thiC (FRZ00_09320, A0A5N5WCW9)
  5-amino-1-(5-phospho-beta-D-ribosyl)imidazole + S-adenosyl-L-methionine = 4-amino-2-methyl-5-(phosphooxymethyl)pyrimidine + CO + 5'-deoxyadenosine + formate + L-methionine + 3 H(+) [RHEA:24840]
Member: thiazole synthase (EC 2.8.1.10). Genes: thiG (FRZ00_19275, A0A5N5W5E9)
  [ThiS sulfur-carrier protein]-C-terminal-Gly-aminoethanethioate + 2-iminoacetate + 1-deoxy-D-xylulose 5-phosphate = [ThiS sulfur-carrier protein]-C-terminal Gly-Gly + 2-[(2R,5Z)-2-carboxy-4-methylthiazol-5(2H)-ylidene]ethyl phosphate + 2 H2O + H(+) [RHEA:26297]

Pathway: thiamine diphosphate biosynthesis (cofactor biosynthesis) in Streptomyces mobaraensis.
